Organism: Plesiomonas shigelloides 302-73. Proteins placed by automatic annotation (unreviewed entries).

Sub-pathway: XMP from xanthine
Step 1 of 1: xanthine phosphoribosyltransferase (EC 2.4.2.22); hypoxanthine phosphoribosyltransferase (EC 2.4.2.8). Genes: gpt (PLESHI_13403, R8ANL7)
  XMP + diphosphate = xanthine + 5-phospho-alpha-D-ribose 1-diphosphate [RHEA:10800]
  IMP + diphosphate = hypoxanthine + 5-phospho-alpha-D-ribose 1-diphosphate [RHEA:17973]
  GMP + diphosphate = guanine + 5-phospho-alpha-D-ribose 1-diphosphate [RHEA:25424]

Pathway: XMP biosynthesis via salvage pathway (purine metabolism) in Plesiomonas shigelloides 302-73.
